Pathway: One carbon pool by folate - Ereboglobus luteus
KEGG pathway elut00670
Organism: Ereboglobus luteus (Prokaryotes > Bacteria > Verrucomicrobiota > Ereboglobus)
The steps and any description are KEGG's general ones. This genome's genes are matched to them by orthology.
Class: Metabolism > Metabolism of cofactors and vitamins

C1-unit interconversion, prokaryotes (module M00140, complete in this genome)
1. Tetrahydrofolate <=> 5,10-Methylenetetrahydrofolate. 5,10-Methylenetetrahydrofolate + Glycine + H2O <=> Tetrahydrofolate + L-Serine (R00945, EC 2.1.2.1). Catalysed by glycine hydroxymethyltransferase: CKA38_11440.
2. 5,10-Methylenetetrahydrofolate <=> 5,10-Methenyltetrahydrofolate. 5,10-Methylenetetrahydrofolate + NADP+ <=> 5,10-Methenyltetrahydrofolate + NADPH (R01220, EC 1.5.1.5). Catalysed by methylenetetrahydrofolate dehydrogenase (NADP+) / methenyltetrahydrofolate cyclohydrolase: CKA38_07900.
3. 5,10-Methenyltetrahydrofolate <=> 10-Formyltetrahydrofolate. 5,10-Methenyltetrahydrofolate + H2O <=> 10-Formyltetrahydrofolate + H+ (R01655, EC 3.5.4.9). Catalysed by methylenetetrahydrofolate dehydrogenase (NADP+) / methenyltetrahydrofolate cyclohydrolase: CKA38_07900.
4. 10-Formyltetrahydrofolate <=> Tetrahydrofolate. Tetrahydrofolate + Formate + ATP <=> ADP + Orthophosphate + 10-Formyltetrahydrofolate (R00943, EC 6.3.4.3). Catalysed by formate--tetrahydrofolate ligase: CKA38_10110.

Further reactions
L-Methionine => S-Adenosyl-L-methionine. Orthophosphate + Diphosphate + S-Adenosyl-L-methionine <=> ATP + L-Methionine + H2O (R00177, EC 2.5.1.6). Catalysed by S-adenosylmethionine synthetase: CKA38_10090.
5-Methyltetrahydrofolate <=> Tetrahydrofolate. 5-Methyltetrahydrofolate + L-Homocysteine <=> Tetrahydrofolate + L-Methionine (R00946, EC 2.1.1.13). Catalysed by 5-methyltetrahydrofolate--homocysteine methyltransferase: metH (CKA38_04745), CKA38_11675.
Tetrahydrofolate <=> 5,10-Methylenetetrahydrofolate. [Protein]-S8-aminomethyldihydrolipoyllysine + Tetrahydrofolate <=> Dihydrolipoylprotein + 5,10-Methylenetetrahydrofolate + Ammonia (R04125, EC 2.1.2.10). Catalysed by glycine cleavage system T protein (aminomethyltransferase): gcvT (CKA38_12410).
Dihydrofolate <=> Tetrahydrofolate. Tetrahydrofolate + NAD+ <=> Dihydrofolate + NADH + H+ (R00936, EC 1.5.1.3). Catalysed by dihydrofolate reductase: CKA38_13655.
Dihydrofolate <=> Tetrahydrofolate. Tetrahydrofolate + NADP+ <=> Dihydrofolate + NADPH + H+ (R00939, EC 1.5.1.3). Catalysed by dihydrofolate reductase: CKA38_13655.
5,10-Methylenetetrahydrofolate => 5-Methyltetrahydrofolate. 5-Methyltetrahydrofolate + NAD+ <=> 5,10-Methylenetetrahydrofolate + NADH + H+ (R07168, EC 1.5.1.54). Catalysed by methylenetetrahydrofolate reductase (NADH): metF (CKA38_07470).
5,10-Methenyltetrahydrofolate => Folinic acid. Folinic acid <=> 5,10-Methenyltetrahydrofolate + H2O (R02300, EC 2.1.2.10). Catalysed by glycine cleavage system T protein (aminomethyltransferase): gcvT.
5,10-Methenyltetrahydrofolate => Tetrahydrofolate. 5'-Phosphoribosylglycinamide + 5,10-Methenyltetrahydrofolate + H2O <=> 5'-Phosphoribosyl-N-formylglycinamide + Tetrahydrofolate (R04326, EC 2.1.2.2). Catalysed by phosphoribosylglycinamide formyltransferase 1: CKA38_13860.
10-Formyltetrahydrofolate => Tetrahydrofolate. 10-Formyltetrahydrofolate + H2O <=> Formate + Tetrahydrofolate (R00944, EC 3.5.1.10). Catalysed by formyltetrahydrofolate deformylase: purU (CKA38_03890).
10-Formyltetrahydrofolate <=> Tetrahydrofolate. 10-Formyltetrahydrofolate + 5'-Phosphoribosylglycinamide <=> Tetrahydrofolate + 5'-Phosphoribosyl-N-formylglycinamide (R04325, EC 2.1.2.2). Catalysed by phosphoribosylglycinamide formyltransferase 1: CKA38_13860.
10-Formyltetrahydrofolate <=> Tetrahydrofolate. 10-Formyltetrahydrofolate + 1-(5'-Phosphoribosyl)-5-amino-4-imidazolecarboxamide <=> Tetrahydrofolate + 1-(5'-Phosphoribosyl)-5-formamido-4-imidazolecarboxamide (R04560, EC 2.1.2.3). Catalysed by phosphoribosylaminoimidazolecarboxamide formyltransferase / IMP cyclohydrolase: CKA38_06710.
Folate => Tetrahydrofolate. Tetrahydrofolate + 2 NAD+ <=> Folate + 2 NADH + 2 H+ (R00937, EC 1.5.1.3). Catalysed by dihydrofolate reductase: CKA38_13655.
Folate => Tetrahydrofolate. Tetrahydrofolate + 2 NADP+ <=> Folate + 2 NADPH + 2 H+ (R00940, EC 1.5.1.3). Catalysed by dihydrofolate reductase: CKA38_13655.
Folate <=> Dihydrofolate. Dihydrofolate + NAD+ <=> Folate + NADH + H+ (R02235, EC 1.5.1.3). Catalysed by dihydrofolate reductase: CKA38_13655.
Folate <=> Dihydrofolate. Dihydrofolate + NADP+ <=> Folate + NADPH + H+ (R02236, EC 1.5.1.3). Catalysed by dihydrofolate reductase: CKA38_13655.

Other genes on the map
gcvP (CKA38_02380): glycine dehydrogenase (aminomethyl-transferring) [K00281; EC 1.4.4.2]
lpdA (CKA38_00155): dihydrolipoyl dehydrogenase [K00382; EC 1.8.1.4]
lpdA (CKA38_07545): dihydrolipoyl dehydrogenase [K00382; EC 1.8.1.4]
gcvH (CKA38_12415): glycine cleavage system protein H [K02437]

Modules complete in this genome
Tetrahydrofolate biosynthesis, GTP => THF (M00126)
C1-unit interconversion, prokaryotes (M00140)
Glycine cleavage system (M00621)
